# Phenylalanine metabolism - Staphylococcus condimenti
KEGG pathway scv00360
Organism: Staphylococcus condimenti (Prokaryotes > Bacteria > Bacilli > Staphylococcus)
Derived from the reference map by orthology, which does not show that the pathway is active here.
Class: Metabolism > Amino acid metabolism

## Reactions
  2-Hydroxy-2,4-pentadienoate => 4-Hydroxy-2-oxopentanoate. 2-Hydroxy-2,4-pentadienoate + H2O <=> 4-Hydroxy-2-oxopentanoate (R02601, EC 4.2.1.80). Catalysed by 2-keto-4-pentenoate hydratase: A4G25_07575.
  Phenylpyruvate <=> L-Phenylalanine. L-Phenylalanine + 2-Oxoglutarate <=> Phenylpyruvate + L-Glutamate (R00694, EC 2.6.1.9). Catalysed by histidinol-phosphate aminotransferase: A4G25_05820, A4G25_04765.
  D-Phenylalanine <=> Phenylpyruvate. D-Phenylalanine + 2-Oxoglutarate <=> Phenylpyruvate + D-Glutamate (R01582, EC 2.6.1.21). Catalysed by D-alanine transaminase: A4G25_00740.
  L-Phenylalanine => Phenethylamine. L-Phenylalanine <=> Phenethylamine + CO2 (R00699, EC 4.1.1.28). Catalysed by aromatic-L-amino-acid/L-tryptophan decarboxylase: A4G25_07965.
